L-tyrosine biosynthesis in Peribacillus loiseleuriae

Class: Amino-acid biosynthesis. Proteins placed by automatic annotation (unreviewed entries).

Sub-pathway: (4-hydroxyphenyl)pyruvate from prephenate (NAD(+) route)
Step 1 of 1: prephenate dehydrogenase (EC 1.3.1.12). Genes: AC625_14700 (A0A0K9GVE7)
  prephenate + NAD(+) = 3-(4-hydroxyphenyl)pyruvate + CO2 + NADH [RHEA:13869]
